RNA biosynthesis > transcriptional regulation > B3  transcription factor superfamily
Daucus carota, MapMan bin assignment (PLAZA 5.0)

Identifier: 15.5.5
Parent bin: RNA biosynthesis > transcriptional regulation
Child terms with annotated genes: RNA biosynthesis > transcriptional regulation > B3  transcription factor superfamily > transcription factor (ARF) (28); RNA biosynthesis > transcriptional regulation > B3  transcription factor superfamily > transcription factor (REM) (22); RNA biosynthesis > transcriptional regulation > B3  transcription factor superfamily > transcription factor (RAV/NGATHA) (17); RNA biosynthesis > transcriptional regulation > B3  transcription factor superfamily > transcription factor (LAV-VAL) (7); RNA biosynthesis > transcriptional regulation > B3  transcription factor superfamily > transcription factor (LAV-ABI3) (3)

RNA biosynthesis > transcriptional regulation > B3  transcription factor superfamily > transcription factor (ARF) (28):
DCAR_001722, DCAR_003280, DCAR_003884, DCAR_003885, DCAR_004039, DCAR_004816, DCAR_005400, DCAR_006053, DCAR_006434, DCAR_006517, DCAR_007870, DCAR_007988, DCAR_011930, DCAR_014129, DCAR_014278, DCAR_014788, DCAR_014984, DCAR_015554, DCAR_016351, DCAR_017496, DCAR_017703, DCAR_018803, DCAR_018826, DCAR_020464, DCAR_022437,
DCAR_025262, DCAR_025655, DCAR_027886

RNA biosynthesis > transcriptional regulation > B3  transcription factor superfamily > transcription factor (REM) (22):
DCAR_022508 DCAR_003269 DCAR_004791 DCAR_004637 DCAR_022032 DCAR_031803 DCAR_031897 DCAR_021926 DCAR_029031 DCAR_003268 DCAR_014131 DCAR_004701 DCAR_021927 DCAR_012760 DCAR_025729 DCAR_004641 DCAR_019127 DCAR_029030 DCAR_019459 DCAR_028226 DCAR_022506 DCAR_029029

RNA biosynthesis > transcriptional regulation > B3  transcription factor superfamily > transcription factor (RAV/NGATHA) (17):
DCAR_006236, DCAR_009129, DCAR_008574, DCAR_014815, DCAR_008572, DCAR_020732, DCAR_023754, DCAR_023683, DCAR_008573, DCAR_030078, DCAR_008571, DCAR_001052, DCAR_013418, DCAR_007228, DCAR_006572, DCAR_026717, DCAR_019384

RNA biosynthesis > transcriptional regulation > B3  transcription factor superfamily > transcription factor (LAV-VAL) (7):
DCAR_004135, DCAR_004795, DCAR_023976, DCAR_024888, DCAR_024889, DCAR_028123, DCAR_028918

RNA biosynthesis > transcriptional regulation > B3  transcription factor superfamily > transcription factor (LAV-ABI3) (3):
DCAR_000539, DCAR_002967, DCAR_004706
